Organism: Phyllostachys edulis
Source: MapMan bin assignment (PLAZA 5.0)

Photosystem II (180):
PH02Gene00704, PH02Gene00784, PH02Gene00828, PH02Gene01287, PH02Gene01341, PH02Gene01452, PH02Gene01731, PH02Gene02085, PH02Gene02171, PH02Gene02202, PH02Gene02432, PH02Gene02803, PH02Gene02808, PH02Gene04237, PH02Gene04369, PH02Gene04397, PH02Gene05202, PH02Gene05298, PH02Gene05544, PH02Gene05648, PH02Gene07001, PH02Gene07011, PH02Gene07012, PH02Gene07771, PH02Gene08114,
PH02Gene08252, PH02Gene08265, PH02Gene08266, PH02Gene08475, PH02Gene08693, PH02Gene08730, PH02Gene09496, PH02Gene09620, PH02Gene09681, PH02Gene10024, PH02Gene10236, PH02Gene10419, PH02Gene10756, PH02Gene11817, PH02Gene11972, PH02Gene11997, PH02Gene12127, PH02Gene12315, PH02Gene12318, PH02Gene12408, PH02Gene14005, PH02Gene14115, PH02Gene14302, PH02Gene14354, PH02Gene14603,
PH02Gene15241, PH02Gene15380, PH02Gene15397, PH02Gene15653, PH02Gene16141, PH02Gene16142, PH02Gene16576, PH02Gene16711, PH02Gene16910, PH02Gene17447, PH02Gene17748, PH02Gene18375, PH02Gene18592, PH02Gene18633, PH02Gene19358, PH02Gene19684, PH02Gene20159, PH02Gene20320, PH02Gene21091, PH02Gene22313, PH02Gene22340, PH02Gene22566, PH02Gene22884, PH02Gene23007, PH02Gene23418,
PH02Gene23749, PH02Gene23953, PH02Gene24405, PH02Gene24682, PH02Gene24983, PH02Gene25541, PH02Gene26311, PH02Gene26770, PH02Gene27073, PH02Gene27074, PH02Gene27080, PH02Gene27120, PH02Gene27441, PH02Gene27781, PH02Gene27820, PH02Gene27957, PH02Gene27984, PH02Gene28587, PH02Gene28640, PH02Gene28984, PH02Gene29149, PH02Gene29458, PH02Gene29532, PH02Gene29767, PH02Gene29771,
PH02Gene30266, PH02Gene30931, PH02Gene31598, PH02Gene32025, PH02Gene32118, PH02Gene32235, PH02Gene32299, PH02Gene32429, PH02Gene32713, PH02Gene33750, PH02Gene34137, PH02Gene34222, PH02Gene34260, PH02Gene34325, PH02Gene35105, PH02Gene35217, PH02Gene35226, PH02Gene35533, PH02Gene36057, PH02Gene36175, PH02Gene36278, PH02Gene36587, PH02Gene36692, PH02Gene36787, PH02Gene36977,
PH02Gene37567, PH02Gene37595, PH02Gene38671, PH02Gene38753, PH02Gene39372, PH02Gene40359, PH02Gene40843, PH02Gene41535, PH02Gene41785, PH02Gene41839, PH02Gene41851, PH02Gene42040, PH02Gene42507, PH02Gene42649, PH02Gene42651, PH02Gene42701, PH02Gene42972, PH02Gene43055, PH02Gene43078, PH02Gene43288, PH02Gene43333, PH02Gene43437, PH02Gene43606, PH02Gene43889, PH02Gene43892,
PH02Gene44152, PH02Gene44209, PH02Gene44431, PH02Gene44634, PH02Gene44635, PH02Gene44636, PH02Gene44774, PH02Gene44799, PH02Gene45289, PH02Gene45538, PH02Gene45950, PH02Gene46016, PH02Gene46148, PH02Gene46377, PH02Gene46437, PH02Gene46592, PH02Gene47533, PH02Gene47550, PH02Gene48541, PH02Gene49123, PH02Gene49304, PH02Gene49317, PH02Gene49412, PH02Gene49705, PH02Gene49811,
PH02Gene49951, PH02Gene50067, PH02Gene50347, PH02Gene50943, PH02Gene51449

Cytochrome b6/f complex (21):
PH02Gene00469, PH02Gene06873, PH02Gene09872, PH02Gene10353, PH02Gene13420, PH02Gene17772, PH02Gene17778, PH02Gene20977, PH02Gene20988, PH02Gene20993, PH02Gene25496, PH02Gene26263, PH02Gene29891, PH02Gene32050, PH02Gene36311, PH02Gene40575, PH02Gene41018, PH02Gene41418, PH02Gene45585, PH02Gene47004, PH02Gene48620

Cytb6/f to PS-I electron carriers (3):
PH02Gene36631, PH02Gene20101, PH02Gene45219

Photosystem I (36):
PH02Gene01385, PH02Gene02536, PH02Gene03052, PH02Gene03887, PH02Gene04280, PH02Gene05032, PH02Gene06762, PH02Gene08269, PH02Gene09630, PH02Gene10326, PH02Gene12363, PH02Gene13460, PH02Gene15299, PH02Gene15414, PH02Gene15661, PH02Gene15850, PH02Gene17698, PH02Gene17893, PH02Gene18015, PH02Gene18154, PH02Gene22520, PH02Gene23390, PH02Gene24846, PH02Gene28844, PH02Gene32206,
PH02Gene32236, PH02Gene35419, PH02Gene35808, PH02Gene37562, PH02Gene44511, PH02Gene44906, PH02Gene45771, PH02Gene46210, PH02Gene46332, PH02Gene50089, PH02Gene50338

Linear electron flow (17):
PH02Gene05987, PH02Gene06188, PH02Gene08316, PH02Gene11951, PH02Gene13969, PH02Gene16864, PH02Gene17082, PH02Gene19415, PH02Gene19629, PH02Gene31331, PH02Gene32076, PH02Gene33144, PH02Gene36905, PH02Gene37798, PH02Gene39401, PH02Gene44826, PH02Gene47999

Cyclic electron flow (5):
PH02Gene08930 PH02Gene39089 PH02Gene21309 PH02Gene47991 PH02Gene32587

Chlororespiration (49):
PH02Gene17168 PH02Gene30595 PH02Gene43518 PH02Gene17460 PH02Gene41705 PH02Gene25732 PH02Gene05165 PH02Gene30329 PH02Gene20587 PH02Gene07876 PH02Gene00934 PH02Gene22619 PH02Gene20926 PH02Gene01057 PH02Gene00767 PH02Gene31340 PH02Gene06756 PH02Gene38464 PH02Gene46457 PH02Gene36138 PH02Gene30120 PH02Gene10561 PH02Gene25002 PH02Gene06830 PH02Gene43006
PH02Gene17123 PH02Gene35492 PH02Gene19366 PH02Gene18578 PH02Gene08590 PH02Gene17368 PH02Gene14090 PH02Gene02038 PH02Gene33436 PH02Gene06905 PH02Gene03571 PH02Gene26123 PH02Gene21294 PH02Gene01008 PH02Gene39647 PH02Gene16518 PH02Gene12080 PH02Gene07419 PH02Gene40948 PH02Gene29042 PH02Gene19885 PH02Gene28570 PH02Gene30566 PH02Gene40831

ATP synthase complex (13):
PH02Gene00153, PH02Gene01015, PH02Gene05147, PH02Gene06465, PH02Gene12750, PH02Gene18875, PH02Gene21674, PH02Gene22944, PH02Gene26762, PH02Gene33124, PH02Gene33457, PH02Gene42758, PH02Gene43315

MapMan bin: Photosynthesis > photophosphorylation
Identifier: 1.1
Parent bin: Photosynthesis
Child terms with annotated genes: Photosynthesis > photophosphorylation > photosystem II (180); Photosynthesis > photophosphorylation > cytochrome b6/f complex (21); Photosynthesis > photophosphorylation > Cytb6/f to PS-I electron carriers (3); Photosynthesis > photophosphorylation > photosystem I (36); Photosynthesis > photophosphorylation > linear electron flow (17); Photosynthesis > photophosphorylation > cyclic electron flow (5); Photosynthesis > photophosphorylation > chlororespiration (49); Photosynthesis > photophosphorylation > ATP synthase complex (13)
